L-threonine biosynthesis in Alkalihalophilus marmarensis DSM 21297

Class: Amino-acid biosynthesis. Proteins placed by automatic annotation (unreviewed entries).

Sub-pathway: L-threonine from L-aspartate
Step 1 of 5: aspartate kinase (EC 2.7.2.4). Genes: A33I_15745 (U6SM78), A33I_12095 (U6SR54), A33I_06050 (U6SUY2)
  L-aspartate + ATP = 4-phospho-L-aspartate + ADP [RHEA:23776]
Step 2 of 5: aspartate-semialdehyde dehydrogenase (EC 1.2.1.11). Genes: asd (A33I_12100, U6SRW3)
  L-aspartate 4-semialdehyde + phosphate + NADP(+) = 4-phospho-L-aspartate + NADPH + H(+) [RHEA:24284]
Step 3 of 5: homoserine dehydrogenase (EC 1.1.1.3). Genes: A33I_17120 (U6SKG5), A33I_07510 (U6SUC8), A33I_03470 (U6SVU3)
  L-homoserine + NADP(+) = L-aspartate 4-semialdehyde + NADPH + H(+) [RHEA:15761]
Step 4 of 5: homoserine kinase (EC 2.7.1.39). Genes: thrB (A33I_17110, U6SLF3)
  L-homoserine + ATP = O-phospho-L-homoserine + ADP + H(+) [RHEA:13985]
Step 5 of 5: threonine synthase (EC 4.2.3.1). Genes: A33I_17115 (U6SKU8)
  O-phospho-L-homoserine + H2O = L-threonine + phosphate [RHEA:10840]
